Organism: Rattus norvegicus (translated from human by orthology)
Evidence: text mining, prediction, high-throughput screens or automatic expansion of pathway diagrams; not curated as such by hand

Text-mined or predicted regulation:
- Transcription factors without a cited paper, each regulates transcription of [this gene product]: A6IQQ6, Arid2, Creb3l1, Egr1, Elk1, Nfya, Zfx [ReMap, DoRothEA confidence D]; E2f4, Zfp263 [PAZAR, DoRothEA confidence D]

Target: Fam228b
Identifier: A0A8I6AEM4